A KEGG organism pathway
Organism: Delphinus delphis (saddleback dolphin) (Eukaryotes > Animals > Mammals > Artiodactyla)
The steps and any description are KEGG's general ones. This genome's genes are matched to them by orthology.

Interactions and regulation (reference wiring, genes placed by orthology)
Key: -> activation, -| inhibition, => induced expression, =| repressed expression, --- binding, -+- dissociation, ..> indirect effect, -/- lost interaction, ... state change.
HPSE/HPSE2 ... SDC1
SDC1 -> MAPK1/MAPK3 (phosphorylation, indirect effect)
MAPK1/MAPK3 => MMP9; PLAU; PLAUR (indirect effect)
MMP9 -| SDC1
ERBB2 -> GRB2
ERBB2 --- CD44
CD44 -> VAV1/VAV2/VAV3
CD44 --- Hyaluronic acid
VAV1/VAV2/VAV3 -> RAC1
GRB2 -> HRAS group (HRAS, KRAS, NRAS, RRAS, RRAS2, MRAS, 132422776 [HRAS]) (indirect effect)
HRAS group -> BRAF/RAF1/ARAF
BRAF/RAF1/ARAF -> MAP2K1/MAP2K2 (phosphorylation)
MAP2K1/MAP2K2 -> MAPK1/MAPK3 (phosphorylation)
SRC -> HCLS1/CTTN (phosphorylation)
COL1A1/COL1A2 -> ITGA2/ITGB1
VTN -> ITGAV/ITGB3
VTN --- Heparan sulfate
Heparan sulfate --- ITGA2/ITGB1
SDC1 -> ITGAV/ITGB3
CD44 --- CDC42; IQGAP1
IQGAP1 -> MAPK1/MAPK3
MAPK1/MAPK3 phosphorylates ELK1 and ESR1
ESR1 => CCND1
ELK1 => CCND1
CDC42 -> PAK1
PAK1 --- FLNA
the complex of CDC42 + IQGAP1 --- ACTG1/ACTB/132439203 [ACTB_G1]
RAC1 ..> PAK1
FN1 --- Heparan sulfate
FN1 -> ITGAV
Binding domain for HGF in heparin/heparan sulfate --- HGF
HGF -> MET
MET -> GAB1; GRB2
BRAF/RAF1/ARAF -> MAPK1/MAPK3 (phosphorylation, indirect effect)
GAB1 -> PIK3CA group (PIK3CA, PIK3CB, PIK3CD, PIK3R3, PIK3R2, PIK3R1)
PIK3CA group -> AKT3/AKT2/AKT1 (phosphorylation, indirect effect)
CD44 -> ARHGEF1; ARHGEF12
ARHGEF12 -> RHOA
RHOA -> PLCE1
PLCE1 ..> ITPR1/ITPR2
ITPR1/ITPR2 -> CAMK2A group (CAMK2A, CAMK2D, CAMK2B, CAMK2G) (indirect effect)
CAMK2A group phosphorylates FLNA
ARHGEF1 --- RHOA
RHOA --- ROCK1/ROCK2
ROCK1/ROCK2 ..> ANK1/ANK2/ANK3
ROCK1/ROCK2 -> GAB1; SLC9A1; PPP1CA group (PPP1CA, PPP1CB, PPP1CC, PPP1R12A, PPP1R12B) (phosphorylation)
FN1 -> ITGA5/ITGB1
SDC1 -> WNT1
WNT1 -> FZD2 group (FZD2, FZD3, FZD4, FZD8, FZD5, FZD6, FZD7, FZD1, FZD10, FZD9)
FZD2 group -> CTNNB1 (indirect effect)
EZR -> ACTG1/ACTB/132439203 [ACTB_G1]
CD44 --- ANK1/ANK2/ANK3
ANK1/ANK2/ANK3 -> ITPR1/ITPR2
CD44 --- NANOG; TWIST2/TWIST1
NANOG --- the complex of DDX5 + DROSHA; STAT3
RDX -> ACTG1/ACTB/132439203 [ACTB_G1]
MSN -> ACTG1/ACTB/132439203 [ACTB_G1]
FN1 --- Binding domain for FGF2 in heparin/heparan sulfate
FN1 -> SDC4
Binding domain for FGF2 in heparin/heparan sulfate --- FGF2
FGF2 -> FGFR1
FGFR1 -> FRS2; PLCG1/PLCG2
PLCG1/PLCG2 -> PRKCA/PRKCB/PRKCG (indirect effect)
FRS2 -> the complex of GRB2 + PTPN11/132425974 [PTPN11] (indirect effect)
the complex of GRB2 + PTPN11/132425974 [PTPN11] -> SOS2/SOS1/132422317 [SOS]
SOS2/SOS1/132422317 [SOS] -> HRAS group
HRAS group -> MAPK1/MAPK3 (phosphorylation, indirect effect)
ITGA5/ITGB1 -> SRC
SRC -> PTK2
SDC4 -> PRKCA; PXN; PTK2
the complex of EGFR + CAV1/CAV2/CAV3 ..> CD63
Binding domain for FGF2 in heparin/heparan sulfate --- HBEGF
FGFR1 -> MAPK1/MAPK3 (phosphorylation, indirect effect)
HBEGF -> EGFR
EGFR -> MAPK1/MAPK3 (phosphorylation, indirect effect)
GPC1 -> HBEGF; FGF2
DCN --- IGF1; EGFR; the complex of TLR2 + TLR4; ERBB2/ERBB3/ERBB4; MET
DCN -| TGFB1
IGF1 --- IGF1R
IGF1R -> PIK3CA group (phosphorylation)
PIK3CA group -> PDPK1 (indirect effect)
AKT3/AKT2/AKT1 -> MTOR (indirect effect)
MTOR -> RPS6KB1/RPS6KB2 (phosphorylation)
RPS6KB1/RPS6KB2 -> the complex of EIF4B + 132437361 [RP-S6e]
PDPK1 -> RPS6KB1/RPS6KB2 (indirect effect)
EGFR -> CASP3; MAPK1/MAPK3 (indirect effect)
MAPK1/MAPK3 => CDKN1A (indirect effect)
ERBB2/ERBB3/ERBB4 -| CTNNB1; MYC; HIF1A (indirect effect)
MYC => TFAP4
TFAP4 -| CDKN1A
CTNNB1 => VEGFA
HIF1A => VEGFA
the complex of TLR2 + TLR4 => TNF; IL12B (indirect effect)
MET --- CBL
CBL -| MYC; CTNNB1; HIF1A (indirect effect)
CBL => TIMP3; THBS1 (indirect effect)
THBS1 -| MMP2; MMP9
MMP2 -| VEGFA
VEGFA -| KDR
MMP9 -| VEGFA
TIMP3 -| MMP2; MMP9
Heparan sulfate --- WNT1 group (WNT1, WNT2, WNT2B, WNT4, WNT5A, WNT5B, WNT6, WNT7A, WNT7B, WNT9B, WNT9A, WNT10A, WNT10B, WNT11, WNT16)
WNT1 group -> FZD2 group
GPC3 -> IGF2; WNT1 group
IGF2 -> IGF1R
IGF1R -> MAPK1/MAPK3 (phosphorylation, indirect effect)
SHH/IHH --- Heparan sulfate
SHH/IHH -> GPC3
SHH/IHH -+- PTCH1
PTCH1 --- SMO
FASLG -> FAS
TGFB2 -> SMAD2 (phosphorylation, indirect effect)
MDM2 -| TP53
HSPG2 -> ITGA2/ITGB1; VEGFA
HSPG2 ... HSPG2
ITGA2/ITGB1 -> PTPN6; PRKACA/PRKACB
PTPN6 -| KDR (dephosphorylation)
PRKACA/PRKACB -> PTK2 (phosphorylation)
PTK2 -> MAPK13 group (MAPK13, MAPK14, MAPK12, MAPK11)
MAPK13 group -> HSPB2 (phosphorylation)
VEGFA -> KDR
Heparan sulfate --- VEGFA

Genes
WNT2 (132430712): wingless-type MMTV integration site family, member 2 [K00182]
WNT2B (132435237): wingless-type MMTV integration site family, member 2 [K00182]
WNT4 (132414199): wingless-type MMTV integration site family, member 4 [K00408]
WNT5A (132432392): wingless-type MMTV integration site family, member 5 [K00444]
WNT5B (132434370): wingless-type MMTV integration site family, member 5 [K00444]
WNT6 (132428005): wingless-type MMTV integration site family, member 6 [K00445]
WNT7A (132431750): wingless-type MMTV integration site family, member 7 [K00572]
WNT7B (132433376): wingless-type MMTV integration site family, member 7 [K00572]
PIK3CA (132424916): (RefSeq) phosphatidylinositol 4,5-bisphosphate 3-kinase catalytic subunit alpha isoform [K00922; EC 2.7.1.153]
PIK3CB (132425021): (RefSeq) phosphatidylinositol 4,5-bisphosphate 3-kinase catalytic subunit beta isoform [K00922; EC 2.7.1.153]
PIK3CD (132426919): (RefSeq) phosphatidylinositol 4,5-bisphosphate 3-kinase catalytic subunit delta isoform [K00922; EC 2.7.1.153]
WNT9B (132414948): wingless-type MMTV integration site family, member 9 [K01064]
WNT9A (132421905): wingless-type MMTV integration site family, member 9 [K01064]
PLCG1 (132437548): (RefSeq) 1-phosphatidylinositol 4,5-bisphosphate phosphodiesterase gamma-1 isoform X1 [K01116; EC 3.1.4.11]
PLAU (132439435): (RefSeq) urokinase-type plasminogen activator isoform X1 [K01348; EC 3.4.21.73]
WNT10A (132428004): wingless-type MMTV integration site family, member 10 [K01357]
WNT10B (132434516): wingless-type MMTV integration site family, member 10 [K01357]
CTSL (132426721): (RefSeq) procathepsin L isoform X1 [K01365; EC 3.4.22.15]
132427491: procathepsin L [K01365; EC 3.4.22.15]
WNT11 (132429058): wingless-type MMTV integration site family, member 11 [K01384]
MMP2 (132417178): (RefSeq) 72 kDa type IV collagenase [K01398; EC 3.4.24.24]
MMP9 (132438467): (RefSeq) matrix metalloproteinase-9 [K01403; EC 3.4.24.35]
WNT16 (132430720): wingless-type MMTV integration site family, member 16 [K01558]
CTNNB1 (132432205): catenin beta 1 [K02105]
CASP3 (132417611): (RefSeq) caspase-3 isoform X1 [K02187; EC 3.4.22.56]
FZD2 (132415337): frizzled 2 [K02235]
FZD3 (132427581): frizzled 3 [K02329]
FZD4 (132429617): frizzled 4 [K02354]
FZD8 (132421088): frizzled 5/8 [K02375]
FZD5 (132428405): frizzled 5/8 [K02375]
FZD6 (132413199): frizzled 6 [K02376]
FZD7 (132428434): frizzled 1/7 [K02432]
FZD1 (132431052): frizzled 1/7 [K02432]
PIK3R3 (132420358): phosphoinositide-3-kinase regulatory subunit alpha/beta/delta [K02649]
PIK3R2 (132422912): phosphoinositide-3-kinase regulatory subunit alpha/beta/delta [K02649]
PIK3R1 (132423528): phosphoinositide-3-kinase regulatory subunit alpha/beta/delta [K02649]
PRKCA (132414178): (RefSeq) protein kinase C alpha type [K02677; EC 2.7.11.13]
132422776: GTPase HRas [K02833]
HRAS (132430204): GTPase HRas [K02833]
FZD10 (132436440): frizzled 9/10 [K02842]
FZD9 (132438855): frizzled 9/10 [K02842]
132437361: small ribosomal subunit protein eS6-like [K02991]
SOS2 (132420292): son of sevenless [K03099]
132422317: son of sevenless [K03099]
SOS1 (132434967): son of sevenless [K03099]
TNF (132431776): tumor necrosis factor [K03156]
WNT1 (132434517): wingless-type MMTV integration site family, member 1 [K03209]
EIF4B (132433710): translation initiation factor 4B [K03258]
DROSHA (132423656): (RefSeq) ribonuclease 3 isoform X1 [K03685; EC 3.1.26.3]
PLAUR (132417161): plasminogen activator, urokinase receptor [K03985]
PRKACA (132422814): (RefSeq) cAMP-dependent protein kinase catalytic subunit alpha [K04345; EC 2.7.11.11]
PRKACB (132433502): (RefSeq) cAMP-dependent protein kinase catalytic subunit beta isoform X1 [K04345; EC 2.7.11.11]
EGFR (132430855): (RefSeq) epidermal growth factor receptor isoform X1 [K04361; EC 2.7.10.1]
FGFR1 (132417589): (RefSeq) fibroblast growth factor receptor 1 isoform X1 [K04362; EC 2.7.10.1]
GRB2 (132414414): growth factor receptor-bound protein 2 [K04364]
BRAF (132431249): (RefSeq) serine/threonine-protein kinase B-raf isoform X1 [K04365; EC 2.7.11.1]
RAF1 (132432526): (RefSeq) RAF proto-oncogene serine/threonine-protein kinase [K04366; EC 2.7.11.1]
MAP2K1 (132420885): (RefSeq) dual specificity mitogen-activated protein kinase kinase 1 [K04368; EC 2.7.12.2]
MAP2K2 (132422634): (RefSeq) dual specificity mitogen-activated protein kinase kinase 2 [K04369; EC 2.7.12.2]
MAPK1 (132436061): (RefSeq) mitogen-activated protein kinase 1 isoform X1 [K04371; EC 2.7.11.24]
MAPK3 (132438124): (RefSeq) mitogen-activated protein kinase 3 [K04371; EC 2.7.11.24]
ELK1 (132418027): ETS domain-containing protein Elk-1 [K04375]
MYC (132413270): Myc proto-oncogene protein [K04377]
FASLG (132423616): tumor necrosis factor ligand superfamily member 6 isoform X1 [K04389]
FAS (132439821): tumor necrosis factor receptor superfamily member 6 [K04390]
RAC1 (132438343): Ras-related C3 botulinum toxin substrate 1 [K04392]
CDC42 (132428201): (RefSeq) cell division control protein 42 homolog isoform X1 [K04393]
PAK1 (132429652): (RefSeq) serine/threonine-protein kinase PAK 1 [K04409; EC 2.7.11.1]
FLNA (132418376): filamin-A [K04437]
MAPK13 (132432049): (RefSeq) mitogen-activated protein kinase 13 isoform X1 [K04441; EC 2.7.11.24]
MAPK14 (132432051): (RefSeq) mitogen-activated protein kinase 14 isoform X1 [K04441; EC 2.7.11.24]
MAPK12 (132434173): (RefSeq) mitogen-activated protein kinase 12 isoform X1 [K04441; EC 2.7.11.24]
MAPK11 (132434174): (RefSeq) mitogen-activated protein kinase 11 isoform X1 [K04441; EC 2.7.11.24]
TP53 (132415287): (RefSeq) cellular tumor antigen p53 [K04451]
AKT3 (132414392): (RefSeq) RAC-gamma serine/threonine-protein kinase isoform X1 [K04456; EC 2.7.11.1]
AKT2 (132416502): (RefSeq) RAC-beta serine/threonine-protein kinase [K04456; EC 2.7.11.1]
AKT1 (132419946): (RefSeq) RAC-alpha serine/threonine-protein kinase isoform X1 [K04456; EC 2.7.11.1]
SMAD2 (132436266): mothers against decapentaplegic homolog 2 [K04500]
CCND1 (132430150): G1/S-specific cyclin-D1 [K04503]
RHOA (132432289): Ras homolog gene family, member A [K04513]
ROCK1 (132436174): (RefSeq) rho-associated protein kinase 1 isoform X1 [K04514; EC 2.7.11.39]
CAMK2A (132423150): (RefSeq) calcium/calmodulin-dependent protein kinase type II subunit alpha [K04515; EC 2.7.11.17]
CAMK2D (132426126): (RefSeq) calcium/calmodulin-dependent protein kinase type II subunit delta isoform X1 [K04515; EC 2.7.11.17]
CAMK2B (132430883): (RefSeq) calcium/calmodulin-dependent protein kinase type II subunit beta isoform X1 [K04515; EC 2.7.11.17]
CAMK2G (132439917): (RefSeq) calcium/calmodulin-dependent protein kinase type II subunit gamma isoform X1 [K04515; EC 2.7.11.17]
DCN (132433941): decorin [K04660]
RPS6KB1 (132414081): (RefSeq) ribosomal protein S6 kinase beta-1 isoform X1 [K04688; EC 2.7.11.1]
RPS6KB2 (132430126): (RefSeq) ribosomal protein S6 kinase beta-2 isoform X1 [K04688; EC 2.7.11.1]
STAT3 (132414788): signal transducer and activator of transcription 3 [K04692]
CBL (132429467): (RefSeq) E3 ubiquitin-protein ligase CBL [K04707; EC 2.3.2.27]
ITPR1 (132432469): inositol 1,4,5-triphosphate receptor type 1 [K04958]
ITPR2 (132433561): inositol 1,4,5-triphosphate receptor type 2 [K04959]
ERBB2 (132414458): (RefSeq) receptor tyrosine-protein kinase erbB-2 [K05083; EC 2.7.10.1]
ERBB3 (132433763): (RefSeq) receptor tyrosine-protein kinase erbB-3 [K05084; EC 2.7.10.1]
ERBB4 (132428391): (RefSeq) receptor tyrosine-protein kinase erbB-4 [K05085; EC 2.7.10.1]
IGF1R (132420760): (RefSeq) insulin-like growth factor 1 receptor [K05087; EC 2.7.10.1]
KDR (132425967): (RefSeq) vascular endothelial growth factor receptor 2 isoform X1 [K05098; EC 2.7.10.1]
MET (132431157): (RefSeq) hepatocyte growth factor receptor isoform X1 [K05099; EC 2.7.10.1]
IL12B (132421981): interleukin-12 subunit beta [K05425]
VEGFA (132431883): vascular endothelial growth factor A [K05448]
IGF1 (132433994): insulin-like growth factor 1 [K05459]
HGF (132430960): hepatocyte growth factor [K05460]
ACTG1 (132414321): (RefSeq) actin, cytoplasmic 2 [K05692]
ACTB (132438365): (RefSeq) actin, cytoplasmic 1 [K05692]
132439203: actin, cytoplasmic 1-like [K05692]
PTPN6 (132434401): (RefSeq) tyrosine-protein phosphatase non-receptor type 6 isoform X1 [K05697; EC 3.1.3.48]
SRC (132437567): (RefSeq) proto-oncogene tyrosine-protein kinase Src isoform X1 [K05704; EC 2.7.10.2]
FN1 (132428385): fibronectin 1 [K05717]
ITGB1 (132421058): integrin beta 1 [K05719]
PTK2 (132413296): (RefSeq) focal adhesion kinase 1 isoform X1 [K05725; EC 2.7.10.2]
VAV1 (132422700): guanine nucleotide exchange factor VAV [K05730]
VAV2 (132426951): guanine nucleotide exchange factor VAV [K05730]
VAV3 (132434813): guanine nucleotide exchange factor VAV [K05730]
SLC9A1 (132428815): solute carrier family 9 (sodium/hydrogen exchanger), member 1 [K05742]
PXN (132435929): paxillin [K05760]
RDX (132429545): radixin [K05762]
MSN (132418661): moesin [K05763]
PLCG2 (132415852): (RefSeq) 1-phosphatidylinositol 4,5-bisphosphate phosphodiesterase gamma-2 [K05859; EC 3.1.4.11]
PLCE1 (132439783): (RefSeq) 1-phosphatidylinositol 4,5-bisphosphate phosphodiesterase epsilon-1 isoform X1 [K05860; EC 3.1.4.11]
HCLS1 (132424727): cortactin [K06106]
CTTN (132430156): cortactin [K06106]
PTCH1 (132427482): patched 1 [K06225]
SMO (132431193): smoothened [K06226]
COL1A1 (132414735): collagen type I alpha [K06236]
COL1A2 (132431038): collagen type I alpha [K06236]
VTN (132414469): vitronectin [K06251]
HSPG2 (132428194): basement membrane-specific heparan sulfate proteoglycan core protein [K06255]
CD44 (132429868): CD44 antigen [K06256]
SDC1 (132435099): syndecan 1 [K06257]
PPP1CA (132430125): (RefSeq) serine/threonine-protein phosphatase PP1-alpha catalytic subunit [K06269; EC 3.1.3.16]
PPP1CB (132435018): (RefSeq) serine/threonine-protein phosphatase PP1-beta catalytic subunit [K06269; EC 3.1.3.16]
PPP1CC (132435879): (RefSeq) serine/threonine-protein phosphatase PP1-gamma catalytic subunit isoform X1 [K06269; EC 3.1.3.16]
PPP1R12A (132433917): protein phosphatase 1 regulatory subunit 12A [K06270]
PDPK1 (132437932): (RefSeq) 3-phosphoinositide-dependent protein kinase 1 isoform X1 [K06276; EC 2.7.11.1]
CAV1 (132431153): caveolin 1 [K06278]
ITGA2 (132423588): integrin alpha 2 [K06481]
ITGA5 (132433746): integrin alpha 5 [K06484]
ITGAV (132428504): integrin alpha V [K06487]
ITGB3 (132415347): integrin beta 3 [K06493]
CD63 (132434582): CD63 antigen [K06497]
CDKN1A (132432044): cyclin-dependent kinase inhibitor 1A [K06625]
MDM2 (132433874): (RefSeq) E3 ubiquitin-protein ligase Mdm2 [K06643; EC 2.3.2.27]
MTOR (132427114): (RefSeq) serine/threonine-protein kinase mTOR [K07203; EC 2.7.11.1]
132425974: tyrosine-protein phosphatase non-receptor type 11-like [K07293; EC 3.1.3.48]
PTPN11 (132435914): (RefSeq) tyrosine-protein phosphatase non-receptor type 11 isoform X1 [K07293; EC 3.1.3.48]
ARHGEF12 (132429458): Rho guanine nucleotide exchange factor 12 [K07532]
KRAS (132433553): GTPase KRas [K07827]
NRAS (132435506): GTPase NRas [K07828]
RRAS (132416866): Ras-related protein R-Ras [K07829]
RRAS2 (132429793): Ras-related protein R-Ras2 [K07830]
MRAS (132425018): Ras-related protein M-Ras [K07831]
HPSE (132425362): (RefSeq) heparanase [K07964; EC 3.2.1.166]
HPSE2 (132439722): heparanase 2 [K07965; EC 3.2.1.-]
EZR (132436813): ezrin [K08007]
GPC1 (132428257): glypican 1 [K08107]
GPC3 (132417862): glypican 3 [K08109]
HIF1A (132420218): hypoxia-inducible factor 1 alpha [K08268]
HBEGF (132422059): heparin-binding EGF-like growth factor [K08523]
ESR1 (132436840): estrogen receptor alpha [K08550]
ARAF (132418538): (RefSeq) serine/threonine-protein kinase A-Raf isoform X1 [K08845; EC 2.7.11.1]
TWIST2 (132427919): twist [K09069]
TWIST1 (132430631): twist [K09069]
TFAP4 (132438748): transcription factor AP-4 [K09108]
ANK2 (132426125): ankyrin-2 [K09255]
ANK3 (132439215): ankyrin-3 [K09259]
HOXD10 (132428107): homrobox protein Hox-D10 [K09295]
HSPB2 (132429537): heat shock protein beta-2 [K09543]
GAB1 (132425791): GRB2-associated-binding protein 1 [K09593]
TLR2 (132425827): toll-like receptor 2 [K10159]
TLR4 (132426530): toll-like receptor 4 [K10160]
NANOG (132433479): homeobox protein Nanog [K10164]
ANK1 (132417576): ankyrin-1 [K10380]
SHH (132430838): sonic hedgehog [K11988]
IHH (132428000): indian hedgehog [K11989]
PPP1R12B (132415866): protein phosphatase 1 regulatory subunit 12B [K12329]
ARHGEF1 (132416917): Rho guanine nucleotide exchange factor 1 [K12330]
FRS2 (132433880): fibroblast growth factor receptor substrate 2 [K12461]
DDX5 (132414658): (RefSeq) probable ATP-dependent RNA helicase DDX5 [K12823; EC 5.6.2.7]
CAV2 (132431152): caveolin 2 [K12958]
CAV3 (132432479): caveolin 3 [K12959]
TGFB1 (132416473): transforming growth factor beta-1 proprotein isoform X1 [K13375]
TGFB2 (132415140): transforming growth factor beta-2 proprotein isoform X1 [K13376]
IGF2 (132430172): insulin-like growth factor 2 [K13769]
SDC4 (132437519): syndecan 4 [K16338]
IQGAP1 (132420706): Ras GTPase-activating-like protein IQGAP1 [K16848]
THBS1 (132420497): thrombospondin 1 [K16857]
TIMP3 (132434038): metalloproteinase inhibitor 3 [K16866]
ROCK2 (132435116): (RefSeq) rho-associated protein kinase 2 [K17388; EC 2.7.11.39]
FGF2 (132426146): fibroblast growth factor 2 [K18497]
PRKCB (132438084): (RefSeq) protein kinase C beta type isoform X1 [K19662; EC 2.7.11.13]
PRKCG (132416660): (RefSeq) protein kinase C gamma type [K19663; EC 2.7.11.13]

This pathway is Proteoglycans in cancer - Delphinus delphis (saddleback dolphin).
KEGG pathway ddp05205
Class: Human Diseases > Cancer: overview
